7-cyano-7-deazaguanine biosynthesis in Nitrososphaera viennensis EN76

Class: Purine metabolism. Proteins placed by automatic annotation (unreviewed entries).

Member: 7-carboxy-7-deazaguanine synthase (EC 4.3.99.3). Genes: queE (NVIE_013630, A0A060HQZ9)
  6-carboxy-5,6,7,8-tetrahydropterin + H(+) = 7-carboxy-7-carbaguanine + NH4(+) [RHEA:27974]
